Glycolysis in Streptomyces inhibens

Class: Carbohydrate degradation. Proteins placed by automatic annotation (unreviewed entries).

Sub-pathway: D-glyceraldehyde 3-phosphate and glycerone phosphate from D-glucose
Step 2 of 4: glucose-6-phosphate isomerase (EC 5.3.1.9). Genes: pgi (DY245_40165, A0A371PRB2)
  alpha-D-glucose 6-phosphate = beta-D-fructose 6-phosphate [RHEA:11816]
Step 3 of 4: diphosphate--fructose-6-phosphate 1-phosphotransferase (EC 2.7.1.90). Genes: pfp (DY245_30440, A0A371PWC7)
  beta-D-fructose 6-phosphate + diphosphate = beta-D-fructose 1,6-bisphosphate + phosphate + H(+) [RHEA:13613]
Step 3 of 4: 6-phosphofructokinase (EC 2.7.1.11). Genes: pfkA (DY245_13080, A0A371Q5F9), pfkA (DY245_05805, A0A371Q940)
  beta-D-fructose 6-phosphate + ATP = beta-D-fructose 1,6-bisphosphate + ADP + H(+) [RHEA:16109]
Step 4 of 4: fructose-bisphosphate aldolase (EC 4.1.2.13). Genes: DY245_22710 (A0A371Q0C0)
  beta-D-fructose 1,6-bisphosphate = D-glyceraldehyde 3-phosphate + dihydroxyacetone phosphate [RHEA:14729]

Sub-pathway: D-glyceraldehyde 3-phosphate from glycerone phosphate
Step 1 of 1: triose-phosphate isomerase (EC 5.3.1.1). Genes: tpiA (DY245_19755, A0A371Q1X5)
  D-glyceraldehyde 3-phosphate = dihydroxyacetone phosphate [RHEA:18585]

Sub-pathway: pyruvate from D-glyceraldehyde 3-phosphate
Step 2 of 5: phosphoglycerate kinase (EC 2.7.2.3). Genes: pgk (DY245_19760, A0A371Q1T7)
  (2R)-3-phosphoglycerate + ATP = (2R)-3-phospho-glyceroyl phosphate + ADP [RHEA:14801]
Step 3 of 5: phosphoglycerate mutase (2,3-diphosphoglycerate-dependent) (EC 5.4.2.11); phosphoglycerate mutase (2,3-diphosphoglycerate-independent) (EC 5.4.2.12). Genes: gpmA (DY245_27640, A0A371PXQ7)
  (2R)-2-phosphoglycerate = (2R)-3-phosphoglycerate [RHEA:15901]
Step 4 of 5: phosphopyruvate hydratase (EC 4.2.1.11). Genes: eno (DY245_04450, A0A371QA03)
  (2R)-2-phosphoglycerate = phosphoenolpyruvate + H2O [RHEA:10164]
Step 5 of 5: pyruvate kinase (EC 2.7.1.40). Genes: pyk (DY245_30220, A0A371PWK5), pyk (DY245_13065, A0A371Q5B6)
  pyruvate + ATP = phosphoenolpyruvate + ADP + H(+) [RHEA:18157]
